Protein export - Verminephrobacter eiseniae
KEGG pathway vei03060
Organism: Verminephrobacter eiseniae (Prokaryotes > Bacteria > Betaproteobacteria > Verminephrobacter)
Genes are placed on KEGG's reference pathway by orthology. The organism may not use every step.
Class: Genetic Information Processing > Folding, sorting and degradation

Genes:
* Veis_2305: protein translocase subunit secY/sec61 alpha [K03076]
* Veis_2258: protein translocase subunit secE/sec61 gamma [K03073]
* Veis_2814: protein translocase subunit secG [K03075]
* Veis_4087: protein-export membrane protein SecD [K03072]
* Veis_4086: protein translocase subunit secF [K03074]
* Veis_4088: protein translocase subunit yajC [K03210]
* Veis_5012: protein translocase subunit yidC [K03217]
* Veis_3928: protein translocase subunit secA [K03070; EC 7.4.2.8]
* Veis_0041: protein translocase subunit secB [K03071]
* Veis_1502: signal recognition particle subunit FFH/SRP54 (srp54) [K03106; EC 3.6.5.4]
* ffs (Veis_R0002): SRP RNA [K01983]
* Veis_4761: signal recognition particle-docking protein FtsY [K03110]
* Veis_0701: twin-arginine translocation protein, TatA/E family subunit [K03116]
* Veis_0700: twin-arginine translocation protein, TatB subunit [K03117]
* Veis_0699: Sec-independent protein translocase TatC [K03118]
* Veis_3240: signal peptidase I. Serine peptidase. MEROPS family S26A [K03100; EC 3.4.21.89]
* Veis_2110: signal peptidase II. Aspartic peptidase. MEROPS family A08 [K03101; EC 3.4.23.36]
